Organism: Glycine max
Source: MapMan bin assignment (PLAZA 5.0)

Genes assigned to this bin (6):
LOC100786748, LOC100811475, Glyma.12G171232, LOC100818094, LOC100816297, LOC100818581

MapMan bin: Chromatin organisation > post-translational histone modification > histone lysine methylation > COMPASS histone trimethylation complex > component RBL
Identifier: 12.3.3.1.2
Parent bin: Chromatin organisation > post-translational histone modification > histone lysine methylation > COMPASS histone trimethylation complex
